# Coenzyme metabolism > iron-sulfur cluster assembly machinery > plastidial SUF system > assembly phase > SUF-BCD scaffold complex > component SUF-D

Organism: Avicennia marina
Source: MapMan bin assignment (PLAZA 5.0)

Genes assigned to this bin (1):
- MSTRG.12007

Identifier: 7.11.1.1.1.3
Parent bin: Coenzyme metabolism > iron-sulfur cluster assembly machinery > plastidial SUF system > assembly phase > SUF-BCD scaffold complex
